A KEGG organism pathway
Organism: Beta proteobacterium CB (Prokaryotes > Bacteria > Betaproteobacteria > unclassified Betaproteobacteria)
Projected from a reference pathway through KEGG orthologs, so not all of it need apply to this organism.

## Reaction sequence 1
(1) UDP => dUDP. dUDP + Thioredoxin disulfide + H2O <=> Thioredoxin + UDP (R02018, EC 1.17.4.1). Catalysed by ribonucleoside-diphosphate reductase alpha chain: D521_0206, D521_0418; ribonucleoside-diphosphate reductase beta chain: D521_0207.
(2) dUDP <=> dUTP. ATP + dUDP <=> ADP + dUTP (R02331, EC 2.7.4.6). Catalysed by nucleoside-diphosphate kinase: ndk (D521_1078).
(3) dUTP => dUMP. dUTP + H2O <=> dUMP + Diphosphate (R02100, EC 3.6.1.23). Catalysed by dUTP diphosphatase: dut (D521_1728).
(4) dUMP => dTMP. dUMP + 5,10-Methylenetetrahydrofolate <=> Dihydrofolate + dTMP (R02101, EC 2.1.1.45). Catalysed by thymidylate synthase: thyA (D521_1446).
(5) dTMP => dTDP. ATP + dTMP <=> ADP + dTDP (R02094, EC 2.7.4.9). Catalysed by dTMP kinase: D521_0955.
(6) dTDP <=> dTTP. ATP + dTDP <=> ADP + dTTP (R02093, EC 2.7.4.6). Catalysed by nucleoside-diphosphate kinase: ndk.

## Reaction sequence 2
(1) UMP <=> UDP. ATP + UMP <=> ADP + UDP (R00158, EC 2.7.4.22). Catalysed by uridylate kinase: pyrH (D521_1259).
(2) UDP <=> UTP. ATP + UDP <=> ADP + UTP (R00156, EC 2.7.4.6). Catalysed by nucleoside-diphosphate kinase: ndk.
(3) UTP => CTP. ATP + UTP + Ammonia <=> ADP + Orthophosphate + CTP (R00571, EC 6.3.4.2). Catalysed by CTP synthase: pyrG (D521_0940). Alternatively: ATP + UTP + L-Glutamine + H2O <=> ADP + Orthophosphate + CTP + L-Glutamate (R00573, EC 6.3.4.2). Catalysed by CTP synthase: pyrG.
(4) CTP <=> CDP. ATP + CDP <=> ADP + CTP (R00570, EC 2.7.4.6). Catalysed by nucleoside-diphosphate kinase: ndk.

## Reaction sequence 3
(1) ADP => dADP. dADP + Thioredoxin disulfide + H2O <=> Thioredoxin + ADP (R02017, EC 1.17.4.1). Catalysed by ribonucleoside-diphosphate reductase alpha chain: D521_0206, D521_0418; ribonucleoside-diphosphate reductase beta chain: D521_0207.
(2) dADP => dATP. ATP + dADP <=> ADP + dATP (R01137, EC 2.7.4.6). Catalysed by nucleoside-diphosphate kinase: ndk.
(3) New starting compound: GDP => dGDP. dGDP + Thioredoxin disulfide + H2O <=> GDP + Thioredoxin (R02019, EC 1.17.4.1). Catalysed by ribonucleoside-diphosphate reductase alpha chain: D521_0206, D521_0418; ribonucleoside-diphosphate reductase beta chain: D521_0207.
(4) dGDP => dGTP. ATP + dGDP <=> ADP + dGTP (R01857, EC 2.7.4.6). Catalysed by nucleoside-diphosphate kinase: ndk.
(5) New starting compound: CDP => dCDP. dCDP + Thioredoxin disulfide + H2O <=> Thioredoxin + CDP (R02024, EC 1.17.4.1). Catalysed by ribonucleoside-diphosphate reductase alpha chain: D521_0206, D521_0418; ribonucleoside-diphosphate reductase beta chain: D521_0207.
(6) dCDP <=> dCTP. ATP + dCDP <=> ADP + dCTP (R02326, EC 2.7.4.6). Catalysed by nucleoside-diphosphate kinase: ndk.
(7) New starting compound: UDP => dUDP. Reaction R02018 (D521_0206, D521_0418, D521_0207), as in step 1 of reaction sequence 1.
(8) dUDP <=> dUTP. Reaction R02331 (ndk), as in step 2 of reaction sequence 1.

## Reaction sequence 4
(1) L-Glutamine => Carbamoyl phosphate. 2 ATP + L-Glutamine + HCO3- + H2O <=> 2 ADP + Orthophosphate + L-Glutamate + Carbamoyl phosphate (R00575, EC 6.3.5.5). Catalysed by carbamoyl-phosphate synthase large subunit: carB (D521_0779); carbamoyl-phosphate synthase small subunit: D521_0778.
(2) Carbamoyl phosphate => N-Carbamoyl-L-aspartate. Carbamoyl phosphate + L-Aspartate <=> Orthophosphate + N-Carbamoyl-L-aspartate (R01397, EC 2.1.3.2). Catalysed by aspartate carbamoyltransferase catalytic subunit: pyrB (D521_0249).
(3) N-Carbamoyl-L-aspartate <=> (S)-Dihydroorotate. (S)-Dihydroorotate + H2O <=> N-Carbamoyl-L-aspartate (R01993, EC 3.5.2.3). Catalysed by dihydroorotase: D521_1883.
(4) (S)-Dihydroorotate <=> Orotate. (S)-Dihydroorotate + Quinone <=> Orotate + Hydroquinone (R01868, EC 1.3.5.2). Catalysed by dihydroorotate dehydrogenase: D521_1029.
(5) Orotate + 5-Phospho-alpha-D-ribose 1-diphosphate <=> Orotidine 5'-phosphate. Orotidine 5'-phosphate + Diphosphate <=> Orotate + 5-Phospho-alpha-D-ribose 1-diphosphate (R01870, EC 2.4.2.10). Catalysed by orotate phosphoribosyltransferase: pyrE (D521_2009).
(6) Orotidine 5'-phosphate => UMP. Orotidine 5'-phosphate <=> UMP + CO2 (R00965, EC 4.1.1.23). Catalysed by orotidine-5'-phosphate decarboxylase: pyrF (D521_0222).

## Further reactions
3-Oxopropanoate => 3-Hydroxypropanoate. 3-Hydroxypropanoate + NADP+ <=> 3-Oxopropanoate + NADPH + H+ (R09289, EC 1.1.1.-). Catalysed by 3-hydroxy acid dehydrogenase / malonic semialdehyde reductase: D521_0377.
Uracil => UMP. UMP + Diphosphate <=> Uracil + 5-Phospho-alpha-D-ribose 1-diphosphate (R00966, EC 2.4.2.9). Catalysed by pyrimidine operon attenuation protein / uracil phosphoribosyltransferase: D521_0248.
UMP => Uridine. UMP + H2O <=> Uridine + Orthophosphate (R00963, EC 3.1.3.5). Catalysed by 5'-nucleotidase: D521_1896; 5'/3'-nucleotidase: D521_1084.
Uridine <=> Uracil. Uridine + Orthophosphate <=> Uracil + alpha-D-Ribose 1-phosphate (R01876, EC 2.4.2.2). Catalysed by purine/pyrimidine-nucleoside phosphorylase: D521_1734.
dUMP => dUDP. ATP + dUMP <=> ADP + dUDP (R02098, EC 2.7.4.9). Catalysed by dTMP kinase: D521_0955.
dUMP => Deoxyuridine. dUMP + H2O <=> Deoxyuridine + Orthophosphate (R02102, EC 3.1.3.5). Catalysed by 5'-nucleotidase: D521_1896; 5'/3'-nucleotidase: D521_1084.
dTMP => Thymidine. dTMP + H2O <=> Thymidine + Orthophosphate (R01569, EC 3.1.3.5). Catalysed by 5'-nucleotidase: D521_1896; 5'/3'-nucleotidase: D521_1084.
Thymidine <=> Thymine + 2-Deoxy-D-ribose 1-phosphate. Thymidine + Orthophosphate <=> Thymine + 2-Deoxy-D-ribose 1-phosphate (R01570, EC 2.4.2.2). Catalysed by purine/pyrimidine-nucleoside phosphorylase: D521_1734.
dTTP => dTMP. dTTP + H2O <=> dTMP + Diphosphate (R11323, EC 3.6.1.-). Catalysed by nucleoside triphosphate pyrophosphatase: D521_0482.
UTP => UMP. UTP + H2O <=> UMP + Diphosphate (R00662, EC 3.6.1.-). Catalysed by nucleoside triphosphate pyrophosphatase: D521_0482.
CTP => CMP. CTP + H2O <=> CMP + Diphosphate (R00515, EC 3.6.1.-). Catalysed by nucleoside triphosphate pyrophosphatase: D521_0482.
Cytosine <=> Cytidine. Cytidine + Orthophosphate <=> Cytosine + alpha-D-Ribose 1-phosphate (R02296, EC 2.4.2.2). Catalysed by purine/pyrimidine-nucleoside phosphorylase: D521_1734.
CMP => Cytidine. CMP + H2O <=> Cytidine + Orthophosphate (R00511, EC 3.1.3.5). Catalysed by 5'-nucleotidase: D521_1896; 5'/3'-nucleotidase: D521_1084.
CMP <=> CDP. ATP + CMP <=> ADP + CDP (R00512, EC 2.7.4.25). Catalysed by CMP/dCMP kinase: cmk (D521_1478).
dCMP => Deoxycytidine. dCMP + H2O <=> Deoxycytidine + Orthophosphate (R01664, EC 3.1.3.5). Catalysed by 5'-nucleotidase: D521_1896; 5'/3'-nucleotidase: D521_1084.
dCMP <=> dCDP. ATP + dCMP <=> ADP + dCDP (R01665, EC 2.7.4.25). Catalysed by CMP/dCMP kinase: cmk.
2'-Deoxy-5-hydroxymethylcytidine-5'-diphosphate => 2'-Deoxy-5-hydroxymethylcytidine-5'-triphosphate. 2'-Deoxy-5-hydroxymethylcytidine-5'-diphosphate + ATP <=> 2'-Deoxy-5-hydroxymethylcytidine-5'-triphosphate + ADP (R00139, EC 2.7.4.6). Catalysed by nucleoside-diphosphate kinase: ndk.
dCTP => dUTP. dCTP + H2O <=> dUTP + Ammonia (R02325, EC 3.5.4.13). Catalysed by dCTP deaminase: dcd (D521_0516).
3'-UMP => Uridine. 3'-UMP + H2O <=> Uridine + Orthophosphate (R01877, EC 3.1.3.6). Catalysed by 5'/3'-nucleotidase: D521_1084.
3'-CMP => Cytidine. 3'-CMP + H2O <=> Cytidine + Orthophosphate (R02370, EC 3.1.3.6). Catalysed by 5'/3'-nucleotidase: D521_1084.

## Compounds on the reference map, across all species
UDP; DNA; RNA; CMP; CTP; L-Glutamine; UTP; Urea; beta-Alanine; UMP; Uracil; CDP; 5-Phospho-alpha-D-ribose 1-diphosphate; Carbamoyl phosphate; Thymine; Thymidine; 3-Oxopropanoate; dCMP; Orotate; Uridine; (S)-Dihydroorotate; dTDP; dTMP; dUMP; Cytosine; Malonate; 5,6-Dihydrouracil; N-Carbamoyl-L-aspartate; dCTP; dTTP; dUTP; Cytidine; Deoxyuridine; 2-Deoxy-D-ribose 1-phosphate; dCDP; Barbiturate; Deoxycytidine; 3',5'-Cyclic CMP; 3-Hydroxypropanoate; Orotidine 5'-phosphate; Pseudouridine 5'-phosphate; (R)-3-Amino-2-methylpropanoate; dUDP; 3'-UMP; Carbamate; Pseudouridine; Methylmalonate; 2',3'-Cyclic CMP; 2',3'-Cyclic UMP; 5-Methylcytosine; 3-Ureidopropionate; 5-Hydroxymethyldeoxycytidylate; 5-Methylbarbiturate; 3'-CMP; P1,P4-Bis(5'-uridyl) tetraphosphate; 2'-Deoxy-5-hydroxymethylcytidine-5'-diphosphate; 2'-Deoxy-5-hydroxymethylcytidine-5'-triphosphate; 3-Oxo-3-ureidopropanoate; (Z)-3-Ureidoacrylate peracid; (Z)-3-Peroxyaminoacrylate; Aminoacrylate; Ureidoacrylate; 3-Oxo-3-ureidoisobutyrate; (R)-5,6-Dihydrothymine; (R)-3-Ureidoisobutyrate; 3',5'-Cyclic UMP

Name of this pathway: Pyrimidine metabolism - Beta proteobacterium CB
KEGG pathway bprc00240
Class: Metabolism > Nucleotide metabolism

## Modules complete in this genome
Pyrimidine ribonucleotide biosynthesis, UMP => UDP/UTP,CDP/CTP (M00052)
Deoxyribonucleotide biosynthesis, ADP/GDP/CDP/UDP => dATP/dGTP/dCTP/dUTP (M00053)
Pyrimidine deoxyribonucleotide biosynthesis, UDP => dTTP (M00938)

## Related pathways
Pentose phosphate pathway; Arginine biosynthesis; Alanine, aspartate and glutamate metabolism; Valine, leucine and isoleucine degradation; beta-Alanine metabolism
